Lipid IV(A) biosynthesis in Marinifilum flexuosum

Class: Glycolipid biosynthesis. Proteins placed by automatic annotation (unreviewed entries).

Sub-pathway: lipid IV(A) from (3R)-3-hydroxytetradecanoyl-[acyl-carrier-protein] and UDP-N-acetyl-alpha-D-glucosamine
Step 2 of 6: UDP-3-O-acyl-N-acetylglucosamine deacetylase (EC 3.5.1.108); 3-hydroxyacyl-[acyl-carrier-protein] dehydratase (EC 4.2.1.59). Genes: fabZ (BXY64_3133, A0A419WXG6)
  a UDP-3-O-[(3R)-3-hydroxyacyl]-N-acetyl-alpha-D-glucosamine + H2O = a UDP-3-O-[(3R)-3-hydroxyacyl]-alpha-D-glucosamine + acetate [RHEA:67816]
  a (3R)-hydroxyacyl-[ACP] = a (2E)-enoyl-[ACP] + H2O [RHEA:13097]
Step 6 of 6: tetraacyldisaccharide 4'-kinase (EC 2.7.1.130). Genes: lpxK (BXY64_0383, A0A419X6M4)
  a lipid A disaccharide + ATP = a lipid IVA + ADP + H(+) [RHEA:67840]
